Organism: Methylobacter tundripaludum SV96. Proteins placed by automatic annotation (unreviewed entries).

Sub-pathway: UDP-alpha-D-glucuronate from UDP-alpha-D-glucose
Step 1 of 1: UDP-glucose 6-dehydrogenase (EC 1.1.1.22). Genes: Mettu_2189 (G3IWY5)
  UDP-alpha-D-glucose + 2 NAD(+) + H2O = UDP-alpha-D-glucuronate + 2 NADH + 3 H(+) [RHEA:23596]

Pathway: UDP-alpha-D-glucuronate biosynthesis (nucleotide-sugar biosynthesis) in Methylobacter tundripaludum SV96.
